Glutamate metabolism in Nitratifractor salsuginis DSM 16511
Subsystem of EMBL GEMs Nitratifractor salsuginis DSM 16511, a genome-scale metabolic model of Nitratifractor salsuginis DSM 16511. It holds 4 reactions and 5 genes.
The model file names no subsystems; reactions are grouped by the subsystem or pathway that their identifiers have in BiGG, VMH, KEGG or MetaCyc, so a group may be only a fragment of its pathway.

1. Glutamine synthetase, EC 6.3.1.2
   ATP + L-Glutamate + Ammonium → ADP + L-Glutamine + H+ + Phosphate  (cytosol)
   Genes: WP_013553649.1

2. Glutamate synthase (NADPH), EC 1.4.1.13
   2-Oxoglutarate + L-Glutamine + H+ + Nicotinamide adenine dinucleotide phosphate - reduced → 2 L-Glutamate + Nicotinamide adenine dinucleotide phosphate  (cytosol)
   Genes: WP_013554388.1 and WP_013554389.1

3. Glutamate Decarboxylase, EC 4.1.1.15
   L-Glutamate + H+ → 4-Aminobutanoate + CO2  (cytosol)
   Genes: WP_013553991.1

4. Glutamate dehydrogenase (NADP), EC 1.4.1.4
   L-Glutamate + H2O + Nicotinamide adenine dinucleotide phosphate ⇌ 2-Oxoglutarate + H+ + Nicotinamide adenine dinucleotide phosphate - reduced + Ammonium  (cytosol)
   Genes: WP_013554850.1